Lipoprotein biosynthesis (diacylglyceryl transfer) in Prevotella bivia DSM 20514

Class: Protein modification. Proteins placed by automatic annotation (unreviewed entries).

Member: phosphatidylglycerol--prolipoprotein diacylglyceryl transferase (EC 2.5.1.145). Genes: lgt (PrebiDRAFT_0731, I4Z8C8)
  L-cysteinyl-[prolipoprotein] + a 1,2-diacyl-sn-glycero-3-phospho-(1'-sn-glycerol) = an S-1,2-diacyl-sn-glyceryl-L-cysteinyl-[prolipoprotein] + sn-glycerol 1-phosphate + H(+) [RHEA:56712]
